# Carbohydrate metabolism > starch metabolism > biosynthesis > plastidial phosphoglucose isomerase

Organism: Cenchrus purpureus
Source: MapMan bin assignment (PLAZA 5.0)

Genes assigned to this bin (2):
- GWHGAORA007847
- GWHGAORA047904

Identifier: 3.2.2.1
Parent bin: Carbohydrate metabolism > starch metabolism > biosynthesis
